Urate degradation in Tepidimonas sediminis

Class: Purine metabolism. Proteins placed by automatic annotation (unreviewed entries).

Other members. Genes: amaB (Tsedi_00899, A0A554WR81)
